2-deoxy-D-ribose 1-phosphate degradation in Niabella ginsenosidivorans

Class: Carbohydrate degradation. Proteins placed by automatic annotation (unreviewed entries).

Sub-pathway: D-glyceraldehyde 3-phosphate and acetaldehyde from 2-deoxy-alpha-D-ribose 1-phosphate
Step 2 of 2: deoxyribose-phosphate aldolase (EC 4.1.2.4). Genes: deoC (A8C56_10265, A0A1A9I1V9)
  2-deoxy-D-ribose 5-phosphate = D-glyceraldehyde 3-phosphate + acetaldehyde [RHEA:12821]
